Organism: Pseudofrankia asymbiotica. Proteins placed by automatic annotation (unreviewed entries).

Sub-pathway: GMP from XMP (L-Gln route)
Step 1 of 1: GMP synthase (glutamine-hydrolyzing) (EC 6.3.5.2). Genes: guaA (BL253_06450, A0A1V2II21)
  XMP + L-glutamine + ATP + H2O = GMP + L-glutamate + AMP + diphosphate + 2 H(+) [RHEA:11680]

Pathway: GMP biosynthesis (purine metabolism) in Pseudofrankia asymbiotica.
